Organism: Durio zibethinus
Source: MapMan bin assignment (PLAZA 5.0)

Genes assigned to this bin (3):
- Duzib150G1081
- Duzib168G0109
- Duzib187G0756

MapMan bin: Protein biosynthesis > ribosome biogenesis > small ribosomal subunit (SSU) > SSU proteome > component RPS12
Identifier: 17.1.3.1.13
Parent bin: Protein biosynthesis > ribosome biogenesis > small ribosomal subunit (SSU) > SSU proteome
